EMBL GEMs Planomicrobium glaciei CGMCC 1 6846: Fatty Acid Metabolism
Organism: Planomicrobium glaciei CGMCC 1 6846
5 reactions.
The model file names no subsystems; reactions are grouped by the subsystem or pathway that their identifiers have in BiGG, VMH, KEGG or MetaCyc, so a group may be only a fragment of its pathway.

1. Fatty acid oxidation (tetradecanoate)
   ATP + 7 CoA + 6 FAD + 6 H2O + 6 NAD+ + Tetradecanoate (n-C14:0) → 7 Acetyl-CoA + AMP + 6 FADH2 + 6 H+ + 6 NADH + Diphosphate  (cytosol)

2. Fatty acid oxidation (n-C16:0)
   ATP + 8 CoA + 7 FAD + 7 H2O + Hexadecanoate (n-C16:0) + 7 NAD+ → 8 Acetyl-CoA + AMP + 7 FADH2 + 7 H+ + 7 NADH + Diphosphate  (cytosol)

3. Fatty acid synthase  n C161
   4 H+ + Malonyl-CoA + 3 NADPH + O2 + Tetradecanoate (n-C14:0) → CO2 + CoA + 3 H2O + Hexadecenoate (n-C16:1) + 3 NADP+  (cytosol)

4. Fatty acid synthase  n C181
   4 H+ + Hexadecanoate (n-C16:0) + Malonyl-CoA + 3 NADPH + O2 → CO2 + CoA + 3 H2O + 3 NADP+ + Octadecenoate (n-C18:1)  (cytosol)

5. PLCD
   H2O + Phosphatidyl 1D myo inositol → 1,2-Diacyl-sn-glycerol (dihexadecanoyl, n-C16:0) + H+ + 1D-myo-Inositol 1-phosphate  (cytosol)